Organism: Ophiobolus disseminans. Proteins placed by automatic annotation (unreviewed entries).

Sub-pathway: pyridoxal 5'-phosphate from pyridoxine 5'-phosphate
Step 1 of 1: pyridoxal 5'-phosphate synthase (EC 1.4.3.5). Genes: CC86DRAFT_368399 (A0A6A7A9T9)
  pyridoxine 5'-phosphate + O2 = pyridoxal 5'-phosphate + H2O2 [RHEA:15149]
  pyridoxamine 5'-phosphate + O2 + H2O = pyridoxal 5'-phosphate + H2O2 + NH4(+) [RHEA:15817]

Pathway: pyridoxal 5'-phosphate salvage (cofactor metabolism) in Ophiobolus disseminans.
